MapMan bin: Vesicle trafficking > multi-pathway trafficking regulation > vesicle tethering > GARP/EARP complexes > component VPS52/POK
Species: Marchantia polymorpha
Database: MapMan bin assignment (MapMan store resource 538)
Identifier: 22.5.2.8.2
Parent bin: Vesicle trafficking > multi-pathway trafficking regulation > vesicle tethering > GARP/EARP complexes

Genes assigned to this bin (1):
- mapoly0091s0001
